Regulon: Cucsa.341020 targets
Species: Cucumis sativus
Database: PlantRegMap
Method: promoter scan with the factor's binding motif, no further support

Genes with the motif in their promoter (1395):
Cucsa.002280, Cucsa.002550, Cucsa.002680, Cucsa.004490, Cucsa.005100, Cucsa.005230, Cucsa.005290, Cucsa.007830, Cucsa.010640, Cucsa.010760, Cucsa.011100, Cucsa.012040, Cucsa.012160, Cucsa.012740, Cucsa.012860, Cucsa.013020, Cucsa.014030, Cucsa.017260, Cucsa.017850, Cucsa.018030, Cucsa.018120, Cucsa.018140, Cucsa.018240, Cucsa.019310, Cucsa.019870,
Cucsa.020150, Cucsa.020760, Cucsa.020770, Cucsa.023660, Cucsa.023690, Cucsa.025350, Cucsa.026590, Cucsa.026600, Cucsa.027490, Cucsa.027770, Cucsa.029430, Cucsa.029440, Cucsa.029450, Cucsa.029510, Cucsa.031250, Cucsa.031390, Cucsa.031520, Cucsa.031550, Cucsa.031610, Cucsa.031690, Cucsa.031860, Cucsa.031880, Cucsa.032120, Cucsa.032260, Cucsa.032320,
Cucsa.032920, Cucsa.033040, Cucsa.033130, Cucsa.033140, Cucsa.033670, Cucsa.033680, Cucsa.033930, Cucsa.034600, Cucsa.034620, Cucsa.034680, Cucsa.034730, Cucsa.036140, Cucsa.036170, Cucsa.037020, Cucsa.037090, Cucsa.037150, Cucsa.037400, Cucsa.038100, Cucsa.038530, Cucsa.038770, Cucsa.040340, Cucsa.040350, Cucsa.040630, Cucsa.040880, Cucsa.041580,
Cucsa.041650, Cucsa.041830, Cucsa.042080, Cucsa.042140, Cucsa.042150, Cucsa.042270, Cucsa.042430, Cucsa.042460, Cucsa.042490, Cucsa.043350, Cucsa.043480, Cucsa.043690, Cucsa.043850, Cucsa.043870, Cucsa.044120, Cucsa.044470, Cucsa.044870, Cucsa.044950, Cucsa.044960, Cucsa.045080, Cucsa.045670, Cucsa.045730, Cucsa.045870, Cucsa.046090, Cucsa.046370,
Cucsa.046410, Cucsa.046610, Cucsa.046620, Cucsa.046680, Cucsa.046690, Cucsa.047130, Cucsa.047330, Cucsa.047410, Cucsa.047630, Cucsa.047660, Cucsa.047790, Cucsa.047840, Cucsa.048090, Cucsa.048120, Cucsa.048380, Cucsa.048450, Cucsa.048500, Cucsa.048510, Cucsa.048670, Cucsa.048890, Cucsa.048950, Cucsa.049060, Cucsa.049530, Cucsa.049610, Cucsa.049990,
Cucsa.050090, Cucsa.050100, Cucsa.050220, Cucsa.050520, Cucsa.050540, Cucsa.050560, Cucsa.050790, Cucsa.050900, Cucsa.050970, Cucsa.051030, Cucsa.051070, Cucsa.051080, Cucsa.051120, Cucsa.051150, Cucsa.051200, Cucsa.051250, Cucsa.051400, Cucsa.052660, Cucsa.052750, Cucsa.052770, Cucsa.053310, Cucsa.054270, Cucsa.054660, Cucsa.055870, Cucsa.056010,
Cucsa.056250, Cucsa.056280, Cucsa.057630, Cucsa.057920, Cucsa.058460, Cucsa.058640, Cucsa.058810, Cucsa.058820, Cucsa.058840, Cucsa.058900, Cucsa.058990, Cucsa.059010, Cucsa.059880, Cucsa.059970, Cucsa.061980, Cucsa.062020, Cucsa.062030, Cucsa.062040, Cucsa.062050, Cucsa.062060, Cucsa.062070, Cucsa.062730, Cucsa.063650, Cucsa.063690, Cucsa.064820,
Cucsa.065330, Cucsa.065430, Cucsa.065470, Cucsa.065650, Cucsa.065700, Cucsa.065780, Cucsa.065840, Cucsa.065940, Cucsa.065990, Cucsa.066020, Cucsa.066310, Cucsa.066350, Cucsa.066580, Cucsa.066600, Cucsa.066960, Cucsa.067100, Cucsa.067300, Cucsa.067340, Cucsa.067630, Cucsa.068460, Cucsa.069360, Cucsa.070240, Cucsa.071940, Cucsa.072780, Cucsa.072830,
Cucsa.072850, Cucsa.072900, Cucsa.073030, Cucsa.073120, Cucsa.073130, Cucsa.073170, Cucsa.073320, Cucsa.074480, Cucsa.075300, Cucsa.075550, Cucsa.075630, Cucsa.075800, Cucsa.075810, Cucsa.075850, Cucsa.075920, Cucsa.075940, Cucsa.075960, Cucsa.075990, Cucsa.076140, Cucsa.076150, Cucsa.076280, Cucsa.076310, Cucsa.076320, Cucsa.076330, Cucsa.076390,
Cucsa.076490, Cucsa.076540, Cucsa.078400, Cucsa.078410, Cucsa.078920, Cucsa.079090, Cucsa.079250, Cucsa.079500, Cucsa.079670, Cucsa.081180, Cucsa.081240, Cucsa.081330, Cucsa.083140, Cucsa.083150, Cucsa.083400, Cucsa.083440, Cucsa.083450, Cucsa.083540, Cucsa.083760, Cucsa.083800, Cucsa.084240, Cucsa.084330, Cucsa.084720, Cucsa.084740, Cucsa.084750,
Cucsa.084940, Cucsa.085270, Cucsa.085920, Cucsa.085960, Cucsa.086940, Cucsa.087520, Cucsa.087850, Cucsa.087930, Cucsa.088550, Cucsa.089000, Cucsa.089010, Cucsa.089030, Cucsa.089040, Cucsa.089220, Cucsa.089810, Cucsa.089970, Cucsa.090340, Cucsa.090660, Cucsa.090850, Cucsa.090870, Cucsa.090890, Cucsa.091190, Cucsa.091370, Cucsa.091480, Cucsa.091490,
Cucsa.091770, Cucsa.091900, Cucsa.092140, Cucsa.092420, Cucsa.092430, Cucsa.093760, Cucsa.093890, Cucsa.094230, Cucsa.094240, Cucsa.094290, Cucsa.094410, Cucsa.094560, Cucsa.094640, Cucsa.095130, Cucsa.095150, Cucsa.095410, Cucsa.095650, Cucsa.095770, Cucsa.095790, Cucsa.095980, Cucsa.096020, Cucsa.096090, Cucsa.096170, Cucsa.096360, Cucsa.096610,
Cucsa.096650, Cucsa.096900, Cucsa.096920, Cucsa.097100, Cucsa.097200, Cucsa.097420, Cucsa.097460, Cucsa.097880, Cucsa.097910, Cucsa.098310, Cucsa.098460, Cucsa.098490, Cucsa.098680, Cucsa.098720, Cucsa.098830, Cucsa.099190, Cucsa.099210, Cucsa.099540, Cucsa.099570, Cucsa.099770, Cucsa.099780, Cucsa.100060, Cucsa.100070, Cucsa.100180, Cucsa.100260,
Cucsa.100380, Cucsa.100450, Cucsa.100880, Cucsa.101020, Cucsa.101060, Cucsa.101420, Cucsa.101450, Cucsa.101530, Cucsa.101550, Cucsa.101690, Cucsa.102110, Cucsa.102120, Cucsa.102130, Cucsa.102170, Cucsa.102180, Cucsa.102280, Cucsa.102740, Cucsa.103310, Cucsa.103420, Cucsa.104170, Cucsa.104260, Cucsa.104380, Cucsa.104470, Cucsa.104580, Cucsa.104840,
Cucsa.104860, Cucsa.104970, Cucsa.105190, Cucsa.105350, Cucsa.105860, Cucsa.106130, Cucsa.106480, Cucsa.106550, Cucsa.106580, Cucsa.106750, Cucsa.106910, Cucsa.107330, Cucsa.107860, Cucsa.108020, Cucsa.108080, Cucsa.108460, Cucsa.109280, Cucsa.109570, Cucsa.109610, Cucsa.109630, Cucsa.109690, Cucsa.109890, Cucsa.110090, Cucsa.111290, Cucsa.111330,
Cucsa.111620, Cucsa.111740, Cucsa.111840, Cucsa.111860, Cucsa.112450, Cucsa.112710, Cucsa.112770, Cucsa.113040, Cucsa.113110, Cucsa.113160, Cucsa.113230, Cucsa.113270, Cucsa.113540, Cucsa.113750, Cucsa.114250, Cucsa.114270, Cucsa.114620, Cucsa.114720, Cucsa.115560, Cucsa.115570, Cucsa.115580, Cucsa.115610, Cucsa.116140, Cucsa.116190, Cucsa.116210,
Cucsa.116230, Cucsa.116430, Cucsa.116440, Cucsa.116510, Cucsa.116530, Cucsa.116650, Cucsa.116840, Cucsa.116870, Cucsa.116880, Cucsa.116900, Cucsa.117090, Cucsa.117160, Cucsa.117190, Cucsa.117250, Cucsa.117330, Cucsa.117700, Cucsa.117930, Cucsa.118320, Cucsa.118400, Cucsa.118820, Cucsa.119540, Cucsa.119770, Cucsa.119820, Cucsa.119930, Cucsa.120250,
Cucsa.120560, Cucsa.120980, Cucsa.121000, Cucsa.121020, Cucsa.121090, Cucsa.121140, Cucsa.121510, Cucsa.121590, Cucsa.121790, Cucsa.121810, Cucsa.121820, Cucsa.121900, Cucsa.122120, Cucsa.122310, Cucsa.122680, Cucsa.122820, Cucsa.123030, Cucsa.123390, Cucsa.123510, Cucsa.124000, Cucsa.124200, Cucsa.124290, Cucsa.124300, Cucsa.124420, Cucsa.124600,
Cucsa.124740, Cucsa.125060, Cucsa.125550, Cucsa.126210, Cucsa.126260, Cucsa.126370, Cucsa.126490, Cucsa.126820, Cucsa.127040, Cucsa.127450, Cucsa.127850, Cucsa.127910, Cucsa.127980, Cucsa.128150, Cucsa.128180, Cucsa.128190, Cucsa.128290, Cucsa.128440, Cucsa.128570, Cucsa.128840, Cucsa.128970, Cucsa.129260, Cucsa.129330, Cucsa.129460, Cucsa.129500,
Cucsa.129530, Cucsa.129540, Cucsa.129560, Cucsa.130030, Cucsa.130050, Cucsa.130090, Cucsa.130280, Cucsa.130300, Cucsa.130430, Cucsa.130540, Cucsa.130730, Cucsa.130740, Cucsa.131910, Cucsa.131940, Cucsa.131970, Cucsa.131980, Cucsa.132000, Cucsa.132130, Cucsa.132510, Cucsa.132530, Cucsa.132880, Cucsa.133120, Cucsa.133160, Cucsa.133190, Cucsa.133270,
Cucsa.133360, Cucsa.133540, Cucsa.134710, Cucsa.134840, Cucsa.135150, Cucsa.135220, Cucsa.135350, Cucsa.135540, Cucsa.135630, Cucsa.135700, Cucsa.135830, Cucsa.135980, Cucsa.136250, Cucsa.136670, Cucsa.136800, Cucsa.136810, Cucsa.137560, Cucsa.137640, Cucsa.138390, Cucsa.138450, Cucsa.138470, Cucsa.138790, Cucsa.139010, Cucsa.139430, Cucsa.139600,
Cucsa.139650, Cucsa.139720, Cucsa.139820, Cucsa.140020, Cucsa.140340, Cucsa.141920, Cucsa.141960, Cucsa.142050, Cucsa.142070, Cucsa.142080, Cucsa.142290, Cucsa.142300, Cucsa.142440, Cucsa.142520, Cucsa.142600, Cucsa.142940, Cucsa.143300, Cucsa.143480, Cucsa.143750, Cucsa.143990, Cucsa.144020, Cucsa.144150, Cucsa.144260, Cucsa.145080, Cucsa.147000,
Cucsa.147730, Cucsa.148140, Cucsa.148480, Cucsa.148490, Cucsa.148810, Cucsa.148850, Cucsa.149220, Cucsa.149550, Cucsa.149580, Cucsa.149930, Cucsa.149940, Cucsa.149990, Cucsa.150010, Cucsa.151190, Cucsa.151320, Cucsa.151610, Cucsa.151630, Cucsa.151650, Cucsa.151660, Cucsa.152370, Cucsa.152660, Cucsa.152690, Cucsa.152960, Cucsa.153170, Cucsa.153230,
Cucsa.153350, Cucsa.153370, Cucsa.153440, Cucsa.155000, Cucsa.155940, Cucsa.156330, Cucsa.156840, Cucsa.157100, Cucsa.157280, Cucsa.157400, Cucsa.157440, Cucsa.157750, Cucsa.157760, Cucsa.157920, Cucsa.158200, Cucsa.158250, Cucsa.158330, Cucsa.158460, Cucsa.158680, Cucsa.158790, Cucsa.158970, Cucsa.159090, Cucsa.159770, Cucsa.159910, Cucsa.159920,
Cucsa.160000, Cucsa.160100, Cucsa.160150, Cucsa.160430, Cucsa.160570, Cucsa.160720, Cucsa.161180, Cucsa.161390, Cucsa.161480, Cucsa.161580, Cucsa.161700, Cucsa.161770, Cucsa.162700, Cucsa.162800, Cucsa.162820, Cucsa.162920, Cucsa.163330, Cucsa.163600, Cucsa.163710, Cucsa.164210, Cucsa.164220, Cucsa.164610, Cucsa.164630, Cucsa.164670, Cucsa.165080,
Cucsa.165090, Cucsa.165130, Cucsa.165150, Cucsa.165160, Cucsa.165510, Cucsa.165660, Cucsa.165670, Cucsa.165780, Cucsa.165920, Cucsa.165990, Cucsa.166010, Cucsa.166090, Cucsa.166120, Cucsa.166200, Cucsa.166450, Cucsa.166510, Cucsa.166760, Cucsa.166780, Cucsa.167130, Cucsa.167380, Cucsa.167500, Cucsa.168350, Cucsa.168370, Cucsa.168400, Cucsa.169200,
Cucsa.169840, Cucsa.169860, Cucsa.169960, Cucsa.170050, Cucsa.170110, Cucsa.172240, Cucsa.172290, Cucsa.172400, Cucsa.172680, Cucsa.172940, Cucsa.172960, Cucsa.173450, Cucsa.174530, Cucsa.174580, Cucsa.174610, Cucsa.174670, Cucsa.175270, Cucsa.175300, Cucsa.175450, Cucsa.176000, Cucsa.176050, Cucsa.176090, Cucsa.176110, Cucsa.176310, Cucsa.176420,
Cucsa.176570, Cucsa.176790, Cucsa.176910, Cucsa.177460, Cucsa.178200, Cucsa.178340, Cucsa.178350, Cucsa.178490, Cucsa.178510, Cucsa.178850, Cucsa.178860, Cucsa.178980, Cucsa.179760, Cucsa.179770, Cucsa.179880, Cucsa.179950, Cucsa.180080, Cucsa.180190, Cucsa.180600, Cucsa.181060, Cucsa.181140, Cucsa.181180, Cucsa.181890, Cucsa.181900, Cucsa.181960,
Cucsa.182110, Cucsa.182670, Cucsa.183380, Cucsa.183420, Cucsa.184390, Cucsa.184410, Cucsa.184450, Cucsa.184810, Cucsa.185030, Cucsa.185070, Cucsa.185510, Cucsa.185730, Cucsa.188390, Cucsa.188610, Cucsa.189420, Cucsa.189570, Cucsa.192230, Cucsa.192310, Cucsa.192420, Cucsa.192440, Cucsa.192580, Cucsa.192720, Cucsa.192990, Cucsa.193000, Cucsa.193080,
Cucsa.193870, Cucsa.193950, Cucsa.193990, Cucsa.195700, Cucsa.196410, Cucsa.196760, Cucsa.196810, Cucsa.196890, Cucsa.197020, Cucsa.197120, Cucsa.197370, Cucsa.197670, Cucsa.197680, Cucsa.197860, Cucsa.198010, Cucsa.198100, Cucsa.198290, Cucsa.198350, Cucsa.198400, Cucsa.198730, Cucsa.198860, Cucsa.198900, Cucsa.199040, Cucsa.199120, Cucsa.199730,
Cucsa.199780, Cucsa.199950, Cucsa.200070, Cucsa.200080, Cucsa.200330, Cucsa.200350, Cucsa.200420, Cucsa.200460, Cucsa.200660, Cucsa.201460, Cucsa.201490, Cucsa.201720, Cucsa.201800, Cucsa.201820, Cucsa.202010, Cucsa.202290, Cucsa.202550, Cucsa.204850, Cucsa.204880, Cucsa.205390, Cucsa.205520, Cucsa.205550, Cucsa.205570, Cucsa.205640, Cucsa.205720,
Cucsa.205760, Cucsa.206900, Cucsa.207290, Cucsa.207320, Cucsa.209360, Cucsa.209370, Cucsa.212200, Cucsa.212370, Cucsa.212430, Cucsa.212580, Cucsa.212800, Cucsa.212830, Cucsa.212960, Cucsa.213040, Cucsa.213250, Cucsa.213450, Cucsa.213500, Cucsa.213710, Cucsa.213730, Cucsa.215310, Cucsa.217920, Cucsa.218450, Cucsa.218760, Cucsa.218780, Cucsa.218860,
Cucsa.218900, Cucsa.218920, Cucsa.218990, Cucsa.219230, Cucsa.219300, Cucsa.219360, Cucsa.219740, Cucsa.219770, Cucsa.219980, Cucsa.219990, Cucsa.220000, Cucsa.220220, Cucsa.220380, Cucsa.221810, Cucsa.227800, Cucsa.228060.1, Cucsa.228140, Cucsa.228330, Cucsa.228420, Cucsa.229230, Cucsa.229700, Cucsa.231980, Cucsa.232000, Cucsa.232110, Cucsa.232260,
Cucsa.232590, Cucsa.232660, Cucsa.232880, Cucsa.232890, Cucsa.232920, Cucsa.234090, Cucsa.234170, Cucsa.234180, Cucsa.235630, Cucsa.236070, Cucsa.236420, Cucsa.236570, Cucsa.236680, Cucsa.237010, Cucsa.237190, Cucsa.237720, Cucsa.237960, Cucsa.237970, Cucsa.237980, Cucsa.238060, Cucsa.238070, Cucsa.238550, Cucsa.239180, Cucsa.239200, Cucsa.239230,
Cucsa.239590, Cucsa.240150, Cucsa.240160, Cucsa.240410, Cucsa.240630, Cucsa.240710, Cucsa.240870, Cucsa.241140, Cucsa.241320, Cucsa.241340, Cucsa.241470, Cucsa.242250, Cucsa.242410, Cucsa.242490, Cucsa.242740, Cucsa.242970, Cucsa.244440, Cucsa.244480, Cucsa.244500, Cucsa.244600, Cucsa.244630, Cucsa.244650, Cucsa.245310, Cucsa.247490, Cucsa.247780,
Cucsa.247800, Cucsa.248500, Cucsa.248520, Cucsa.248860, Cucsa.249000, Cucsa.249010, Cucsa.249310, Cucsa.249620, Cucsa.249860, Cucsa.249990, Cucsa.250140, Cucsa.250350, Cucsa.250370, Cucsa.251470, Cucsa.251500, Cucsa.251690, Cucsa.252020, Cucsa.252040, Cucsa.252100, Cucsa.252110, Cucsa.252160, Cucsa.252290, Cucsa.252390, Cucsa.252790, Cucsa.253060,
Cucsa.253110, Cucsa.253160, Cucsa.253200, Cucsa.253290, Cucsa.253320, Cucsa.253340, Cucsa.253350, Cucsa.253360, Cucsa.253370, Cucsa.253380, Cucsa.253540, Cucsa.253570, Cucsa.253780, Cucsa.254130, Cucsa.254230, Cucsa.254410, Cucsa.254750, Cucsa.254840, Cucsa.255420, Cucsa.255500, Cucsa.255510, Cucsa.255530, Cucsa.255770, Cucsa.255930, Cucsa.256050,
Cucsa.256060, Cucsa.256170, Cucsa.256380, Cucsa.256620, Cucsa.256660, Cucsa.256670, Cucsa.256870, Cucsa.256920, Cucsa.257080, Cucsa.257110, Cucsa.257740, Cucsa.257930, Cucsa.258090, Cucsa.258130, Cucsa.258200, Cucsa.258300, Cucsa.258680, Cucsa.258690, Cucsa.258760, Cucsa.258770, Cucsa.259200, Cucsa.259470, Cucsa.259570, Cucsa.259840, Cucsa.259910,
Cucsa.259970, Cucsa.260050, Cucsa.260350, Cucsa.260380, Cucsa.260950, Cucsa.261980, Cucsa.263980, Cucsa.265650, Cucsa.265850, Cucsa.266000, Cucsa.266020, Cucsa.266110, Cucsa.267170, Cucsa.267270, Cucsa.271340, Cucsa.271460, Cucsa.271540, Cucsa.271660, Cucsa.271740, Cucsa.271820, Cucsa.271840, Cucsa.271890, Cucsa.272070, Cucsa.272080, Cucsa.272160,
Cucsa.272480, Cucsa.272570, Cucsa.272580, Cucsa.273160, Cucsa.273380, Cucsa.273410, Cucsa.273510, Cucsa.273540, Cucsa.274430, Cucsa.275220, Cucsa.275610, Cucsa.275670, Cucsa.275740, Cucsa.277710, Cucsa.278240, Cucsa.278240.2, Cucsa.278260, Cucsa.280330, Cucsa.280360, Cucsa.280630, Cucsa.280910, Cucsa.280940, Cucsa.281030, Cucsa.281090, Cucsa.281210,
Cucsa.281420, Cucsa.281880, Cucsa.282540, Cucsa.282600, Cucsa.282910, Cucsa.282960, Cucsa.283180, Cucsa.283210, Cucsa.283230, Cucsa.283240, Cucsa.283490, Cucsa.283650, Cucsa.283850, Cucsa.283970, Cucsa.284000, Cucsa.284430, Cucsa.284560, Cucsa.284580, Cucsa.284940, Cucsa.284970, Cucsa.285150, Cucsa.285160, Cucsa.285170, Cucsa.285450, Cucsa.285730,
Cucsa.285750, Cucsa.285760, Cucsa.286200, Cucsa.287220, Cucsa.288550, Cucsa.288560, Cucsa.288580, Cucsa.288600, Cucsa.288630, Cucsa.288820, Cucsa.289040, Cucsa.289210, Cucsa.289460, Cucsa.291570, Cucsa.291670, Cucsa.291760, Cucsa.291870, Cucsa.292700, Cucsa.296020, Cucsa.296050, Cucsa.296090, Cucsa.298350, Cucsa.298360, Cucsa.298430, Cucsa.298510,
Cucsa.298540, Cucsa.299450, Cucsa.299560, Cucsa.300750, Cucsa.300860, Cucsa.301720, Cucsa.301870, Cucsa.301980, Cucsa.302270, Cucsa.302280, Cucsa.302400, Cucsa.302610, Cucsa.302720, Cucsa.302740, Cucsa.302900, Cucsa.303060, Cucsa.303210, Cucsa.303690, Cucsa.304690, Cucsa.304700, Cucsa.304730, Cucsa.306460, Cucsa.306840, Cucsa.306920, Cucsa.306990,
Cucsa.307070, Cucsa.307150, Cucsa.307240, Cucsa.307300, Cucsa.307320, Cucsa.307550, Cucsa.307970, Cucsa.308020, Cucsa.308170, Cucsa.308190, Cucsa.308200, Cucsa.308310, Cucsa.308480, Cucsa.308560, Cucsa.308640, Cucsa.308710, Cucsa.308760, Cucsa.308770, Cucsa.308890, Cucsa.308900, Cucsa.308970, Cucsa.309030, Cucsa.309430, Cucsa.310250, Cucsa.310280,
Cucsa.310540, Cucsa.310560, Cucsa.310670, Cucsa.310820, Cucsa.310830, Cucsa.311390, Cucsa.311410, Cucsa.311450, Cucsa.311510, Cucsa.311560, Cucsa.311660, Cucsa.311850, Cucsa.311920, Cucsa.311930, Cucsa.312370, Cucsa.312420, Cucsa.312550, Cucsa.312670, Cucsa.312690, Cucsa.312720, Cucsa.312900, Cucsa.312910, Cucsa.313100, Cucsa.313220, Cucsa.313280,
Cucsa.313450, Cucsa.313500, Cucsa.313550, Cucsa.313730, Cucsa.313820, Cucsa.313840, Cucsa.313850, Cucsa.316070, Cucsa.316820, Cucsa.318900, Cucsa.319450, Cucsa.320280, Cucsa.320490, Cucsa.320590, Cucsa.320600, Cucsa.321010, Cucsa.321030, Cucsa.321380, Cucsa.321530, Cucsa.321770, Cucsa.321860, Cucsa.321870, Cucsa.321950, Cucsa.321980, Cucsa.322030,
Cucsa.322370, Cucsa.322750, Cucsa.323030, Cucsa.323200, Cucsa.325800, Cucsa.325890, Cucsa.326120, Cucsa.326900, Cucsa.327650, Cucsa.327760, Cucsa.327850, Cucsa.327970, Cucsa.327980, Cucsa.328030, Cucsa.328080, Cucsa.330490, Cucsa.331830, Cucsa.331940, Cucsa.331950, Cucsa.331990, Cucsa.332370, Cucsa.332570, Cucsa.333840, Cucsa.333940, Cucsa.334770,
Cucsa.337000, Cucsa.337130, Cucsa.337390, Cucsa.337460, Cucsa.337510, Cucsa.337690, Cucsa.337700, Cucsa.337710, Cucsa.337730, Cucsa.337860, Cucsa.338390, Cucsa.338560, Cucsa.338580, Cucsa.338970, Cucsa.339100, Cucsa.339310, Cucsa.339510, Cucsa.339610, Cucsa.339620, Cucsa.339630, Cucsa.339890, Cucsa.340210, Cucsa.340310, Cucsa.340730, Cucsa.341160,
Cucsa.341170, Cucsa.341230, Cucsa.341320, Cucsa.341360, Cucsa.341650, Cucsa.342000, Cucsa.342100, Cucsa.342130, Cucsa.342140, Cucsa.342170, Cucsa.342820, Cucsa.342940, Cucsa.343170, Cucsa.343190, Cucsa.346000, Cucsa.346070, Cucsa.346300, Cucsa.348560, Cucsa.348660, Cucsa.348770, Cucsa.348930, Cucsa.348970, Cucsa.349010, Cucsa.349100, Cucsa.349110,
Cucsa.349170, Cucsa.349380, Cucsa.349530, Cucsa.349890, Cucsa.350600, Cucsa.350620, Cucsa.350670, Cucsa.351000, Cucsa.352070, Cucsa.352280, Cucsa.352290, Cucsa.352700, Cucsa.352730, Cucsa.352750, Cucsa.352760, Cucsa.352830, Cucsa.352980, Cucsa.353030, Cucsa.353140, Cucsa.353160, Cucsa.353250, Cucsa.353260, Cucsa.355610, Cucsa.355890, Cucsa.356390,
Cucsa.356550, Cucsa.356740, Cucsa.356860, Cucsa.357570, Cucsa.357580, Cucsa.358510, Cucsa.359150, Cucsa.359220, Cucsa.359410, Cucsa.359540, Cucsa.359600, Cucsa.360000, Cucsa.360070, Cucsa.360090, Cucsa.360100, Cucsa.360210, Cucsa.360330, Cucsa.360360, Cucsa.360380, Cucsa.360420, Cucsa.360440, Cucsa.360640, Cucsa.361160, Cucsa.362040, Cucsa.362130,
Cucsa.362150, Cucsa.362160, Cucsa.362180, Cucsa.362190, Cucsa.362270, Cucsa.362420, Cucsa.362740, Cucsa.362800, Cucsa.362820, Cucsa.362840, Cucsa.362860, Cucsa.363030, Cucsa.363050, Cucsa.363210, Cucsa.363450, Cucsa.363470, Cucsa.363770, Cucsa.363910, Cucsa.364160, Cucsa.364250, Cucsa.364310, Cucsa.364550, Cucsa.364590, Cucsa.364740, Cucsa.364980,
Cucsa.365040, Cucsa.365370, Cucsa.365630, Cucsa.365640, Cucsa.365880, Cucsa.366700, Cucsa.366710, Cucsa.366770, Cucsa.366860, Cucsa.366880, Cucsa.366920, Cucsa.366940, Cucsa.367280, Cucsa.367920, Cucsa.368340, Cucsa.368420, Cucsa.368670, Cucsa.368930, Cucsa.369180, Cucsa.369470, Cucsa.370480, Cucsa.371610, Cucsa.372150, Cucsa.372790, Cucsa.373380,
Cucsa.374210, Cucsa.374380, Cucsa.375260, Cucsa.377290, Cucsa.377760, Cucsa.378470, Cucsa.379630, Cucsa.379830, Cucsa.380590, Cucsa.381280, Cucsa.381750, Cucsa.383180, Cucsa.383200, Cucsa.383300, Cucsa.383340, Cucsa.383410, Cucsa.383420, Cucsa.383650, Cucsa.383790, Cucsa.383860, Cucsa.384830, Cucsa.384880, Cucsa.385240, Cucsa.385410, Cucsa.385420,
Cucsa.385540, Cucsa.385560, Cucsa.385640, Cucsa.385920, Cucsa.386070, Cucsa.386630, Cucsa.387800, Cucsa.387880, Cucsa.388060, Cucsa.388110, Cucsa.388310, Cucsa.388410, Cucsa.388750, Cucsa.388770, Cucsa.390900, Cucsa.391300, Cucsa.391540, Cucsa.392030, Cucsa.392490, Cucsa.392790, Cucsa.392820, Cucsa.393920, Cucsa.393970, Cucsa.394080, Cucsa.394160,
Cucsa.394260, Cucsa.394510, Cucsa.394620, Cucsa.394680, Cucsa.394710, Cucsa.395450, Cucsa.395490, Cucsa.395590, Cucsa.395750, Cucsa.395760, Cucsa.395770, Cucsa.397170, Cucsa.397190, Cucsa.397290, Cucsa.397330, Cucsa.397360, Cucsa.397390, Cucsa.397770, Cucsa.397980, Cucsa.398010
